Organism: Schrenkiella parvula
Source: MapMan bin assignment (PLAZA 5.0)

Genes assigned to this bin (3):
- Sp1g25660
- Sp1g25670
- Sp2g10590

MapMan bin: Protein modification > phosphorylation > protein aspartate phosphatase superfamily > FCP phosphatase families > subcluster D phosphatase
Identifier: 18.4.26.1.2
Parent bin: Protein modification > phosphorylation > protein aspartate phosphatase superfamily > FCP phosphatase families
